Fatty acid beta-oxidation in Vibrio quintilis

Class: Lipid metabolism. Proteins placed by automatic annotation (unreviewed entries).

Member: long-chain-acyl-CoA dehydrogenase (EC 1.3.8.8); medium-chain acyl-CoA dehydrogenase (EC 1.3.8.7). Genes: fadE (VQ7734_04333, A0A1M7Z120)
  a long-chain 2,3-saturated fatty acyl-CoA + oxidized [electron-transfer flavoprotein] + H(+) = a long-chain (2E)-enoyl-CoA + reduced [electron-transfer flavoprotein] [RHEA:17721]
  a medium-chain 2,3-saturated fatty acyl-CoA + oxidized [electron-transfer flavoprotein] + H(+) = a medium-chain (2E)-enoyl-CoA + reduced [electron-transfer flavoprotein] [RHEA:14477]
Member: 3-hydroxyacyl-CoA dehydrogenase (EC 1.1.1.35). Genes: fadJ (VQ7734_03573, A0A1M7YZ14)
  a (3S)-3-hydroxyacyl-CoA + NAD(+) = a 3-oxoacyl-CoA + NADH + H(+) [RHEA:22432]
